ecModel_batch_improved (Yeast-Species-GEMs, ec_Tetrapisispora_phaffii_GEM): Aminoacyl-tRNA biosynthesis
Organism: Tetrapisispora phaffii
40 reactions and 38 genes.

1. arginyl-tRNA synthetase (r_0209), EC 6.1.1.19
   ATP + L-arginine + tRNA(Arg) => AMP + Arg-tRNA(Arg) + diphosphate  (cytoplasm)
   Genes: G8BTR1_TETPH

2. arginyl-tRNA synthetase (r_0210), EC 6.1.1.19
   ATP + L-arginine + tRNA(Arg) => AMP + Arg-tRNA(Arg) + diphosphate  (mitochondrion)
   Genes: G8BTR1_TETPH

3. Asparaginyl-tRNA synthetase (r_0212), EC 6.1.1.22
   ATP + L-asparagine + tRNA(Asn) => AMP + Asn-tRNA(Asn) + diphosphate  (cytoplasm)
   Genes: G8BN22_TETPH or G8BN23_TETPH

4. asparaginyl-tRNA synthetase, miotchondrial (r_0213), EC 6.1.1.22
   ATP + L-asparagine + tRNA(Asn) => AMP + Asn-tRNA(Asn) + diphosphate  (mitochondrion)
   Genes: G8C1M2_TETPH

5. Aspartyl-tRNA synthetase (r_0220), EC 6.1.1.12
   ATP + L-aspartate + tRNA(Asp) => AMP + Asp-tRNA(Asp) + diphosphate  (cytoplasm)
   Genes: G8BZK6_TETPH

6. Aspartyl-tRNA synthetase (r_0221), EC 6.1.1.12
   ATP + L-aspartate + tRNA(Asp) => AMP + Asp-tRNA(Asp) + diphosphate  (mitochondrion)
   Genes: G8BXP6_TETPH

7. cysteinyl-tRNA synthetase (r_0313), EC 6.1.1.16
   ATP + L-cysteine + tRNA(Cys) => AMP + Cys-tRNA(Cys) + diphosphate  (cytoplasm)
   Genes: G8BQ06_TETPH

8. glutaminyl-tRNA synthetase (r_0478), EC 6.1.1.18
   ATP + L-glutamine + tRNA(Gln) => AMP + diphosphate + Gln-tRNA(Gln)  (cytoplasm)
   Genes: G8BYD6_TETPH

9. glutamyl-tRNA synthetase (r_0479), EC 6.1.1.17
   ATP + L-glutamate + tRNA(Glu) => AMP + diphosphate + Glu-tRNA(Glu)  (cytoplasm)
   Genes: G8BP48_TETPH

10. glutamyl-tRNA synthetase (r_0480), EC 6.1.1.17
   ATP + L-glutamate + tRNA(Glu) => AMP + diphosphate + Glu-tRNA(Glu)  (mitochondrion)
   Genes: G8BZT8_TETPH

11. glycyl-tRNA synthetase (r_0512), EC 6.1.1.14
   ATP + L-glycine + tRNA(Gly) => AMP + diphosphate + Gly-tRNA(Gly)  (cytoplasm)
   Genes: G8BN42_TETPH

12. histidyl-tRNA synthetase (r_0539), EC 6.1.1.21
   ATP + L-histidine + tRNA(His) => AMP + diphosphate + His-tRNA(His)  (cytoplasm)
   Genes: G8BP91_TETPH

13. histidyl-tRNA synthetase (r_0540), EC 6.1.1.21
   ATP + L-histidine + tRNA(His) => AMP + diphosphate + His-tRNA(His)  (mitochondrion)
   Genes: G8BP91_TETPH

14. isoleucyl-tRNA synthetase (r_0665), EC 6.1.1.5
   ATP + L-isoleucine + tRNA(Ile) => AMP + diphosphate + Ile-tRNA(Ile)  (cytoplasm)
   Genes: G8BTE9_TETPH

15. isoleucyl-tRNA synthetase (r_0666), EC 6.1.1.5
   ATP + L-isoleucine + tRNA(Ile) => AMP + diphosphate + Ile-tRNA(Ile)  (mitochondrion)
   Genes: G8C011_TETPH

16. leucyl-tRNA synthetase (r_0701), EC 6.1.1.4
   ATP + L-leucine + tRNA(Leu) => AMP + diphosphate + Leu-tRNA(Leu)  (cytoplasm)
   Genes: G8BVR4_TETPH

17. leucyl-tRNA synthetase (r_0702), EC 6.1.1.4
   ATP + L-leucine + tRNA(Leu) => AMP + diphosphate + Leu-tRNA(Leu)  (mitochondrion)
   Genes: G8BPH2_TETPH

18. lysyl-tRNA synthetase (r_0712), EC 6.1.1.6
   ATP + L-lysine + tRNA(Lys) => AMP + diphosphate + Lys-tRNA(Lys)  (mitochondrion)
   Genes: G8BRS8_TETPH

19. methionyl-tRNA synthetase (r_0729), EC 6.1.1.10
   ATP + L-methionine + tRNA(Met) => AMP + diphosphate + Met-tRNA(Met)  (cytoplasm)
   Genes: G8BNZ1_TETPH

20. methionyl-tRNA synthetase (r_0730), EC 6.1.1.10
   ATP + L-methionine + tRNA(Met) => AMP + diphosphate + Met-tRNA(Met)  (mitochondrion)
   Genes: G8BY78_TETPH

21. methionyl-tRNA formyltransferase (r_0728), EC 2.1.2.9
   10-formyl-THF + Met-tRNA(Met) => fMet-tRNA(fMet) + H+ + THF  (mitochondrion)
   Genes: G8BUW4_TETPH

22. phenylalanyl-tRNA synthetase (r_0852), EC 6.1.1.20
   ATP + L-phenylalanine + tRNA(Phe) => AMP + diphosphate + Phe-tRNA(Phe)  (cytoplasm)
   Genes: G8BS73_TETPH and G8BS58_TETPH

23. prolyl-tRNA synthetase (r_0941), EC 6.1.1.15
   ATP + L-proline + tRNA(Pro) => AMP + diphosphate + H+ + Pro-tRNA(Pro)  (cytoplasm)
   Genes: G8C1S0_TETPH

24. seryl-tRNA synthetase (r_0995), EC 6.1.1.11
   ATP + L-serine + tRNA(Ser) => AMP + diphosphate + Ser-tRNA(Ser)  (cytoplasm)
   Genes: G8BNK6_TETPH or G8BZ21_TETPH

25. threonyl-tRNA synthetase (r_1042), EC 6.1.1.3
   ATP + L-threonine + tRNA(Thr) => AMP + diphosphate + Thr-tRNA(Thr)  (cytoplasm)
   Genes: G8C258_TETPH

26. threonyl-tRNA synthetase (r_1043), EC 6.1.1.3
   ATP + L-threonine + tRNA(Thr) => AMP + diphosphate + Thr-tRNA(Thr)  (mitochondrion)
   Genes: G8BPC9_TETPH

27. tryptophanyl-tRNA synthetase (r_1057), EC 6.1.1.2
   ATP + L-tryptophan + tRNA(Trp) => AMP + diphosphate + Trp-tRNA(Trp)  (cytoplasm)
   Genes: G8C281_TETPH

28. tryptophanyl-tRNA synthetase (r_1058), EC 6.1.1.2
   ATP + L-tryptophan + tRNA(Trp) => AMP + diphosphate + Trp-tRNA(Trp)  (mitochondrion)
   Genes: G8BR11_TETPH

29. valyl-tRNA synthetase (r_1089), EC 6.1.1.9
   ATP + L-valine + tRNA(Val) => AMP + diphosphate + Val-tRNA(Val)  (cytoplasm)
   Genes: G8BT59_TETPH

30. valyl-tRNA synthetase (r_1090), EC 6.1.1.9
   ATP + L-valine + tRNA(Val) => AMP + diphosphate + Val-tRNA(Val)  (mitochondrion)
   Genes: G8BT59_TETPH

31. alanyl-tRNA synthetase (arm) (arm_r_0157)
   ATP + L-alanine + tRNA(Ala) => pmet_r_0157  (cytoplasm)
   Genes: G8BWM7_TETPH or G8C0Z7_TETPH

32. alanyl-tRNA synthetase (No1) (r_0157No1)
   pmet_r_0157 + 0.00012626 prot_G8BWM7 => Ala-tRNA(Ala) + AMP + diphosphate  (cytoplasm)
   Genes: G8BWM7_TETPH

33. alanyl-tRNA synthetase (No2) (r_0157No2)
   pmet_r_0157 + 0.00012626 prot_G8C0Z7 => Ala-tRNA(Ala) + AMP + diphosphate  (cytoplasm)
   Genes: G8C0Z7_TETPH

34. amidase (No1) (r_0199No1)
   4-guanidinobutanamide + H2O + 0.00023148 prot_G8BNZ4 => 4-guanidinobutanoic acid + ammonium  (cytoplasm)
   Genes: G8BNZ4_TETPH

35. lysyl-tRNA synthetase (No1) (r_0711No1)
   ATP + L-lysine + tRNA(Lys) + 6.0783e-06 prot_G8BNK0 => AMP + diphosphate + Lys-tRNA(Lys)  (cytoplasm)
   Genes: G8BNK0_TETPH

36. phenylalanyl-tRNA synthetase (arm) (arm_r_0853)
   ATP + L-phenylalanine + tRNA(Phe) => pmet_r_0853  (mitochondrion)
   Genes: G8C0K6_TETPH or G8C0K5_TETPH

37. phenylalanyl-tRNA synthetase (No1) (r_0853No1)
   pmet_r_0853 [mitochondrion] + 1.5964e-06 prot_G8C0K6 [cytoplasm] => AMP [mitochondrion] + diphosphate [mitochondrion] + Phe-tRNA(Phe) [mitochondrion]
   Genes: G8C0K6_TETPH

38. phenylalanyl-tRNA synthetase (No2) (r_0853No2)
   pmet_r_0853 [mitochondrion] + 1.5964e-06 prot_G8C0K5 [cytoplasm] => AMP [mitochondrion] + diphosphate [mitochondrion] + Phe-tRNA(Phe) [mitochondrion]
   Genes: G8C0K5_TETPH

39. tyrosyl-tRNA synthetase (No1) (r_1066No1)
   ATP + L-tyrosine + tRNA(Tyr) + 6.0386e-05 prot_G8C114 => AMP + diphosphate + Tyr-tRNA(Tyr)  (cytoplasm)
   Genes: G8C114_TETPH

40. tyrosyl-tRNA synthetase (No1) (r_1067No1)
   ATP [mitochondrion] + L-tyrosine [mitochondrion] + tRNA(Tyr) [mitochondrion] + 6.0386e-05 prot_G8BMT2 [cytoplasm] => AMP [mitochondrion] + diphosphate [mitochondrion] + Tyr-tRNA(Tyr) [mitochondrion]
   Genes: G8BMT2_TETPH

Genes: G8BTR1_TETPH, G8BN22_TETPH, G8BN23_TETPH, G8C1M2_TETPH, G8BZK6_TETPH, G8BXP6_TETPH, G8BQ06_TETPH, G8BYD6_TETPH, G8BP48_TETPH, G8BZT8_TETPH, G8BN42_TETPH, G8BP91_TETPH, G8BTE9_TETPH, G8C011_TETPH, G8BVR4_TETPH, G8BPH2_TETPH, G8BRS8_TETPH, G8BUW4_TETPH, G8BNZ1_TETPH, G8BY78_TETPH, G8BS73_TETPH, G8BS58_TETPH, G8C1S0_TETPH, G8BNK6_TETPH, G8BZ21_TETPH, G8C258_TETPH, G8BPC9_TETPH, G8C281_TETPH, G8BR11_TETPH, G8BT59_TETPH, G8BWM7_TETPH, G8C0Z7_TETPH, G8BNZ4_TETPH, G8BNK0_TETPH, G8C0K6_TETPH, G8C0K5_TETPH, G8C114_TETPH, G8BMT2_TETPH